A KEGG organism pathway
Organism: Bacteroides pectinophilus (Prokaryotes > Bacteria > Clostridia > unclassified Eubacteriales)
Projected from a reference pathway through KEGG orthologs, so not all of it need apply to this organism.

Reaction sequence 1 (genes listed for only part of it)
1. CO2 + D-Ribulose 1,5-bisphosphate => 3-Phospho-D-glycerate. Reaction R00024. No gene is listed for this step.
2. 3-Phospho-D-glycerate => 3-Phospho-D-glyceroyl phosphate. ATP + 3-Phospho-D-glycerate <=> ADP + 3-Phospho-D-glyceroyl phosphate (R01512, EC 2.7.2.3). Catalysed by phosphoglycerate kinase: NQ488_08175.
3. 3-Phospho-D-glyceroyl phosphate => D-Glyceraldehyde 3-phosphate. D-Glyceraldehyde 3-phosphate + Orthophosphate + NAD+ <=> 3-Phospho-D-glyceroyl phosphate + NADH + H+ (R01061, EC 1.2.1.12). Catalysed by glyceraldehyde 3-phosphate dehydrogenase (phosphorylating): gap (NQ488_08180).
4. D-Glyceraldehyde 3-phosphate <=> Glycerone phosphate (R01015, EC 5.3.1.1). Catalysed by triosephosphate isomerase (TIM): tpiA (NQ488_08170).
5. D-Glyceraldehyde 3-phosphate + Glycerone phosphate => D-Fructose 1,6-bisphosphate. D-Fructose 1,6-bisphosphate <=> Glycerone phosphate + D-Glyceraldehyde 3-phosphate (R01068, EC 4.1.2.13). Catalysed by fructose-bisphosphate aldolase, class II: fba (NQ488_13435).
6. D-Fructose 1,6-bisphosphate => D-Fructose 6-phosphate. Reaction R00762. No gene is listed for this step.
7. D-Fructose 6-phosphate + D-Glyceraldehyde 3-phosphate <=> D-Erythrose 4-phosphate + D-Xylulose 5-phosphate (R01067, EC 2.2.1.1). Catalysed by transketolase: tkt (NQ488_13670).
8. D-Erythrose 4-phosphate + Glycerone phosphate => Sedoheptulose 1,7-bisphosphate. Sedoheptulose 1,7-bisphosphate <=> Glycerone phosphate + D-Erythrose 4-phosphate (R01829, EC 4.1.2.13). Catalysed by fructose-bisphosphate aldolase, class II: fba.
9. From the product of step 7: D-Erythrose 4-phosphate + D-Fructose 6-phosphate => Sedoheptulose 7-phosphate + D-Glyceraldehyde 3-phosphate. Sedoheptulose 7-phosphate + D-Glyceraldehyde 3-phosphate <=> D-Erythrose 4-phosphate + D-Fructose 6-phosphate (R08575, EC 2.2.1.2). Catalysed by transaldolase: fsa (NQ488_03430).
10. From the product of step 8: Sedoheptulose 1,7-bisphosphate => Sedoheptulose 7-phosphate. Reaction R01845. No gene is listed for this step.
11. Sedoheptulose 7-phosphate + D-Glyceraldehyde 3-phosphate <=> D-Ribose 5-phosphate + D-Xylulose 5-phosphate (R01641, EC 2.2.1.1). Catalysed by transketolase: tkt.
12. D-Ribose 5-phosphate <=> D-Ribulose 5-phosphate (R01056, EC 5.3.1.6). Catalysed by ribose 5-phosphate isomerase B: rpiB (NQ488_13085).
13. From the product of step 11: D-Xylulose 5-phosphate => D-Ribulose 5-phosphate. D-Ribulose 5-phosphate <=> D-Xylulose 5-phosphate (R01529, EC 5.1.3.1). Catalysed by ribulose-phosphate 3-epimerase: rpe (NQ488_06690), NQ488_09020.
14. D-Ribulose 5-phosphate => D-Ribulose 1,5-bisphosphate. Reaction R01523. No gene is listed for this step.

Further reactions
- Oxaloacetate => Phosphoenolpyruvate. ATP + Oxaloacetate <=> ADP + Phosphoenolpyruvate + CO2 (R00341, EC 4.1.1.49). Catalysed by phosphoenolpyruvate carboxykinase (ATP): pckA (NQ488_10840).

This pathway is Carbon fixation in photosynthetic organisms - Bacteroides pectinophilus.
KEGG pathway bpen00710
Class: Metabolism > Energy metabolism
